UMP biosynthesis via de novo pathway in Streptomyces pluripotens

Class: Pyrimidine metabolism. Proteins placed by automatic annotation (unreviewed entries).

Sub-pathway: (S)-dihydroorotate from bicarbonate
Step 1 of 3: carbamoyl-phosphate synthase (glutamine-hydrolyzing) (EC 6.3.5.5); glutaminase (EC 3.5.1.2). Genes: carA (LK07_05205, A0A221NU38)
  hydrogencarbonate + L-glutamine + 2 ATP + H2O = carbamoyl phosphate + L-glutamate + 2 ADP + phosphate + 2 H(+) [RHEA:18633]
  L-glutamine + H2O = L-glutamate + NH4(+) [RHEA:15889]
Step 1 of 3: carbamoyl-phosphate synthase (glutamine-hydrolyzing) (EC 6.3.5.5); carbamoyl-phosphate synthase (ammonia) (EC 6.3.4.16). Genes: carB (LK07_05200, A0A221NUD4)
  hydrogencarbonate + L-glutamine + 2 ATP + H2O = carbamoyl phosphate + L-glutamate + 2 ADP + phosphate + 2 H(+) [RHEA:18633]
  hydrogencarbonate + NH4(+) + 2 ATP = carbamoyl phosphate + 2 ADP + phosphate + 2 H(+) [RHEA:18029]
Step 3 of 3: dihydroorotase (EC 3.5.2.3). Genes: pyrC (LK07_05215, A0A221NVF9)
  (S)-dihydroorotate + H2O = N-carbamoyl-L-aspartate + H(+) [RHEA:24296]

Sub-pathway: orotate from (S)-dihydroorotate (quinone route)
Step 1 of 1: dihydroorotate dehydrogenase (quinone) (EC 1.3.5.2). Genes: pyrD (LK07_05195, A0A221NU83)
  (S)-dihydroorotate + a quinone = orotate + a quinol [RHEA:30187]

Sub-pathway: UMP from orotate
Step 1 of 2: orotate phosphoribosyltransferase (EC 2.4.2.10). Genes: pyrE (LK07_15710, A0A221NZA8)
  orotidine 5'-phosphate + diphosphate = orotate + 5-phospho-alpha-D-ribose 1-diphosphate [RHEA:10380]
Step 2 of 2: orotidine-5'-phosphate decarboxylase (EC 4.1.1.23). Genes: pyrF (LK07_05190, A0A221NU94)
  orotidine 5'-phosphate + H(+) = UMP + CO2 [RHEA:11596]
